Organism: Zea mays Tzi8
Source: MaizeGDB_E2P2_Tzi8 E2P2 pathway table (computationally predicted pathway/genome database)

Reaction steps:
1. chorismate => isochorismate (EC 5.4.4.2)
   enzyme: isochorismate synthase, encoded by Zm00042ab325680, Zm00042ab469240, Zm00042ab469250
2. H+ + isochorismate + 2-oxoglutarate => (1R,2S,5S,6S)-2-succinyl-5-enolpyruvyl-6-hydroxycyclohex-3-ene-1-carboxylate + CO2 (EC 2.2.1.9)
   enzyme: 2-succinyl-5-enolpyruvyl-6-hydroxy-3-cyclohexene-1-carboxylic-acid synthase, encoded by Zm00042ab255950
3. (1R,2S,5S,6S)-2-succinyl-5-enolpyruvyl-6-hydroxycyclohex-3-ene-1-carboxylate => (1R,6R)-6-hydroxy-2-succinylcyclohexa-2,4-diene-1-carboxylate + pyruvate (EC 4.2.99.20)
   enzyme: 2-succinyl-6-hydroxy-2,4-cyclohexadiene-1-carboxylate synthase, encoded by Zm00042ab150010, Zm00042ab255950
4. (1R,6R)-6-hydroxy-2-succinylcyclohexa-2,4-diene-1-carboxylate => 2-succinylbenzoate + H2O (EC 4.2.1.113)
   enzyme: o-succinylbenzoate synthase, encoded by Zm00042ab255950
5. 2-succinylbenzoate + coenzyme A + ATP => 4-(2'-carboxyphenyl)-4-oxobutyryl-CoA + AMP + diphosphate (EC 6.2.1.26)
   enzyme: o-succinylbenzoate--CoA ligase, encoded by Zm00042ab272940
6. H+ + 4-(2'-carboxyphenyl)-4-oxobutyryl-CoA => 1,4-dihydroxy-2-naphthoyl-CoA + H2O (EC 4.1.3.36)
   enzyme: 1,4-dihydroxy-2-naphthoyl-CoA synthase, encoded by Zm00042ab162820
7. 1,4-dihydroxy-2-naphthoyl-CoA + H2O => H+ + 1,4-dihydroxy-2-naphthoate + coenzyme A (EC 3.1.2.28)
   enzyme: 1,4-dihydroxy-2-naphthoyl-CoA hydrolase, encoded by Zm00042ab034130, Zm00042ab226560, Zm00042ab255950, Zm00042ab320790, Zm00042ab437930, Zm00042ab437940

Genes (12): Zm00042ab325680, Zm00042ab469240, Zm00042ab469250, Zm00042ab255950, Zm00042ab150010, Zm00042ab272940, Zm00042ab162820, Zm00042ab034130, Zm00042ab226560, Zm00042ab320790, Zm00042ab437930, Zm00042ab437940

The pathway described above is: 2-carboxy-1,4-naphthoquinol biosynthesis

Identifier: PWY-5837
Pathway class: 1,4-Dihydroxy-2-Naphthoate Biosynthesis
Linked pathways: 1,4-dihydroxy-2-naphthoate -> demethylmenaquinol-8 biosynthesis I
Evidence in the reference record: experimental

Summary (from the reference record of this pathway):
2-carboxy-1,4-naphthoquinol is a branch point metabolite leading to the biosynthesis of menaquinone (vitamin K2, in bacteria), phylloquinone (vitamin K1 in plants), and many plant pigments, including some two-ring naphthoquinones (such as lawsone and juglone) and the three-ring anthraquinones (such as alizarin and munjistin). These pigments are mostly found in Rubiaceae, where at least some of them are phytoalexins involved in plant defense. Many of these pigments were used as dyes since the early human history. The benzenoid ring (or A ring) of 1,4-dihydroxy-2-naphthoate is derived from chorismate, derived via the shikimate pathway. The quinone ring (or B ring) is formed by addition of 2-oxoglutarate.
